Pathway: Ubiquinone and other terpenoid-quinone biosynthesis - Xanthomonas sacchari
KEGG pathway xsa00130
Organism: Xanthomonas sacchari (Prokaryotes > Bacteria > other Gammaproteobacteria > Xanthomonas)
Derived from the reference map by orthology, which does not show that the pathway is active here.
Class: Metabolism > Metabolism of cofactors and vitamins

Ubiquinone (UQ), also called coenzyme Q, and plastoquinone (PQ) are electron carriers in oxidative phosphorylation and photosynthesis, respectively. The quinoid nucleus of ubiquinone is derived from the shikimate pathway; 4-hydroxybenzoate is directly formed from chorismate in bacteria, while it can be formed from either chorismate or tyrosine in yeast. The following biosynthesis of terpenoid moiety involves reactions of prenylation, decarboxylation, and three hydroxylations alternating with three methylations. The order of these reactions are somewhat different between bacteria and yeast. Phylloquinone (vitamin K1), menaquinone (vitamin K2), and tocopherol (vitamin E) are fat-soluble vitamins. Phylloquinone is a compound present in all photosynthetic plants serving as a cofactor for photosystem I-mediated electron transport. Menaquinone is an obligatory component of the electron-transfer pathway in bacteria.

[Ubiquinone biosynthesis, prokaryotes, chorismate (+ polyprenyl-PP) => ubiquinol (module M00117, partly present)]
1) Chorismate <=> 4-Hydroxybenzoate. 4-Hydroxybenzoate + Pyruvate <=> Chorismate (R01302, EC 4.1.3.40). Catalysed by chorismate lyase / 3-hydroxybenzoate synthase: SB85_11895.
2) 4-Hydroxybenzoate + all-trans-Polyprenyl diphosphate => 4-Hydroxy-3-polyprenylbenzoate. all-trans-Polyprenyl diphosphate + 4-Hydroxybenzoate <=> 4-Hydroxy-3-polyprenylbenzoate + Diphosphate (R05000, EC 2.5.1.39). Catalysed by 4-hydroxybenzoate polyprenyltransferase: ubiA (SB85_14790).
3) 4-Hydroxy-3-polyprenylbenzoate => 2-Polyprenylphenol. Reaction R04985. No gene is listed for this step.
4) 2-Polyprenylphenol => 2-Polyprenyl-6-hydroxyphenol. Reaction R08768. No gene is listed for this step.
5) 2-Polyprenyl-6-hydroxyphenol => 2-Polyprenyl-6-methoxyphenol. 2-Polyprenyl-6-hydroxyphenol + S-Adenosyl-L-methionine <=> 2-Polyprenyl-6-methoxyphenol + S-Adenosyl-L-homocysteine (R08769, EC 2.1.1.222). Catalysed by 2-polyprenyl-6-hydroxyphenyl methylase / 3-demethylubiquinone-9 3-methyltransferase: SB85_18670.
6) 2-Polyprenyl-6-methoxyphenol => 2-Methoxy-6-all-trans-polyprenyl-1,4-benzoquinol. 2-Polyprenyl-6-methoxyphenol + Oxygen <=> 2-Methoxy-6-all-trans-polyprenyl-1,4-benzoquinol + H2O (R12658, EC 1.14.13.-). Catalysed by 2-octaprenyl-6-methoxyphenol hydroxylase: SB85_08675.
7) 2-Methoxy-6-all-trans-polyprenyl-1,4-benzoquinol => 5-Methoxy-2-methyl-3-(all-trans-polyprenyl)benzene-1,4-diol. S-Adenosyl-L-methionine + 2-Methoxy-6-all-trans-polyprenyl-1,4-benzoquinol <=> S-Adenosyl-L-homocysteine + 5-Methoxy-2-methyl-3-(all-trans-polyprenyl)benzene-1,4-diol (R09737, EC 2.1.1.201). Catalysed by demethylmenaquinone methyltransferase / 2-methoxy-6-polyprenyl-1,4-benzoquinol methylase: SB85_16560.
8) 5-Methoxy-2-methyl-3-(all-trans-polyprenyl)benzene-1,4-diol => 3-Demethylubiquinol. 5-Methoxy-2-methyl-3-(all-trans-polyprenyl)benzene-1,4-diol + Reduced acceptor + Oxygen <=> 3-Demethylubiquinol + Acceptor + H2O (R12067, EC 1.14.99.60). Catalysed by 3-demethoxyubiquinol 3-hydroxylase: SB85_08670; 3-demethoxyubiquinol 3-hydroxylase: SB85_11135.
9) 3-Demethylubiquinol => Ubiquinol. S-Adenosyl-L-methionine + 3-Demethylubiquinol <=> S-Adenosyl-L-homocysteine + Ubiquinol (R12657, EC 2.1.1.64). Catalysed by 2-polyprenyl-6-hydroxyphenyl methylase / 3-demethylubiquinone-9 3-methyltransferase: SB85_18670.

[Further reactions]
  1,4-Dihydroxy-2-naphthoyl-CoA => 1,4-Dihydroxy-2-naphthoate. 1,4-Dihydroxy-2-naphthoyl-CoA + H2O <=> 1,4-Dihydroxy-2-naphthoate + CoA (R07262, EC 3.1.2.28). Catalysed by 1,4-dihydroxy-2-naphthoyl-CoA hydrolase: SB85_13625.
  Demethylmenaquinol => Menaquinol. Demethylmenaquinol + S-Adenosyl-L-methionine <=> Menaquinol + S-Adenosyl-L-homocysteine (R09736, EC 2.1.1.163). Catalysed by demethylmenaquinone methyltransferase / 2-methoxy-6-polyprenyl-1,4-benzoquinol methylase: SB85_16560.
  Phylloquinone => Phylloquinol. Phylloquinone + NADH + H+ <=> Phylloquinol + NAD+ (R03816, EC 1.6.5.2). Catalysed by NAD(P)H dehydrogenase (quinone): SB85_10595; NAD(P)H dehydrogenase (quinone): SB85_08395, SB85_10350; NAD(P)H dehydrogenase (quinone): SB85_12545.
  Links 2-Polyprenyl-3-methyl-6-methoxy-1,4-benzoquinone and 2-Polyprenyl-3-methyl-5-hydroxy-6-methoxy-1,4-benzoquinone. 2-Polyprenyl-3-methyl-6-methoxy-1,4-benzoquinone + Reduced acceptor + Oxygen <=> 2-Polyprenyl-3-methyl-5-hydroxy-6-methoxy-1,4-benzoquinone + Acceptor + H2O (R08775, EC 1.14.13.-). Catalysed by 3-demethoxyubiquinol 3-hydroxylase: SB85_08670; 3-demethoxyubiquinol 3-hydroxylase: SB85_11135.
  Menaquinone => Menaquinol. Menaquinone + H+ + NADH <=> Menaquinol + NAD+ (R02964, EC 1.6.5.2). Catalysed by NAD(P)H dehydrogenase (quinone): SB85_10595; NAD(P)H dehydrogenase (quinone): SB85_08395, SB85_10350; NAD(P)H dehydrogenase (quinone): SB85_12545.
  3-(4-Hydroxyphenyl)pyruvate => Homogentisate. 3-(4-Hydroxyphenyl)pyruvate + Oxygen <=> Homogentisate + CO2 (R02521, EC 1.13.11.27). Catalysed by 4-hydroxyphenylpyruvate dioxygenase: SB85_15750.
  2-Polyprenyl-6-methoxyphenol + Oxygen <=> 2-Polyprenyl-6-methoxy-1,4-benzoquinone + H2O (R08773, EC 1.14.13.-). Catalysed by 2-octaprenyl-6-methoxyphenol hydroxylase: SB85_08675.
  2-Polyprenyl-6-methoxy-1,4-benzoquinone + S-Adenosyl-L-methionine <=> 2-Polyprenyl-3-methyl-6-methoxy-1,4-benzoquinone + S-Adenosyl-L-homocysteine (R08774). Catalysed by demethylmenaquinone methyltransferase / 2-methoxy-6-polyprenyl-1,4-benzoquinol methylase: SB85_16560.

[Compounds on the reference map, across all species]
L-Tyrosine; 4-Hydroxybenzoate; p-Coumaroyl-CoA; Chorismate; Geranyl diphosphate; Geranylgeranyl diphosphate; Ubiquinol; trans-Cinnamate; Homogentisate; 4-Coumarate; Menaquinone; Isochorismate; 3-(4-Hydroxyphenyl)pyruvate; Phylloquinone; alpha-Tocopherol; gamma-Tocopherol; 2-Succinylbenzoate; 4-Hydroxybenzoyl-CoA; 2-Succinylbenzoyl-CoA; Phylloquinol; 1,4-Dihydroxy-2-naphthoate; (R)-3-(4-Hydroxyphenyl)lactate; 4-(beta-D-Glucosyloxy)benzoate; all-trans-Nonaprenyl diphosphate; Phytyl diphosphate; 2-Polyprenylphenol; (1R,6R)-6-Hydroxy-2-succinylcyclohexa-2,4-diene-1-carboxylate; Menaquinol; all-trans-Polyprenyl diphosphate; 4-Hydroxy-3-polyprenylbenzoate; Vitamin K1 epoxide; Spirodilactone; Geranylhydroquinone; 2-Phytyl-1,4-naphthoquinone; delta-Tocopherol; beta-Tocopherol; alpha-Tocotrienol; beta-Tocotrienol; gamma-Tocotrienol; delta-Tocotrienol; 1,4-Dihydroxy-2-naphthoyl-CoA; 2-Methyl-6-phytylquinol; 2,3-Dimethyl-5-phytylquinol; 2-Succinyl-5-enolpyruvyl-6-hydroxy-3-cyclohexene-1-carboxylate; Plastoquinol-9; Futalosine; Dehypoxanthine futalosine; Cyclic dehypoxanthine futalosine; 1,4-Dihydroxy-6-naphthoate; Shikonin; 2-Polyprenyl-6-hydroxyphenol; 2-Polyprenyl-6-methoxyphenol; 3,4-Dihydroxy-5-polyprenylbenzoate; 3-Methoxy-4-hydroxy-5-polyprenylbenzoate; 2-Methyl-6-solanyl-1,4-benzoquinol; Geranyl-hydroxybenzoate; 3''-Hydroxy-geranylhydroquinone; Deoxyshikonin; Dihydroechinofuran; Dihydroshikonofuran; Demethylmenaquinol; 2-Methoxy-6-all-trans-polyprenyl-1,4-benzoquinol; 5-Methoxy-2-methyl-3-(all-trans-polyprenyl)benzene-1,4-diol; 2,3-Epoxymenaquinone; 6-Geranylgeranyl-2-methylbenzene-1,4-diol; 6-Geranylgeranyl-2,3-dimethylbenzene-1,4-diol; 3-[(1-Carboxyvinyl)oxy]benzoate; 6-Amino-6-deoxyfutalosine; Demethylphylloquinol; 3-Demethylubiquinol; 2-Carboxy-1,4-naphthoquinone

[Related pathways]
  Oxidative phosphorylation; Phenylalanine, tyrosine and tryptophan biosynthesis; Terpenoid backbone biosynthesis
